Organism: Heliocybe sulcata. Proteins placed by automatic annotation (unreviewed entries).

Sub-pathway: glutathione from L-cysteine and L-glutamate
Step 1 of 2: glutamate--cysteine ligase (EC 6.3.2.2). Genes: OE88DRAFT_1717622 (A0A5C3NDF1)
  L-cysteine + L-glutamate + ATP = gamma-L-glutamyl-L-cysteine + ADP + phosphate + H(+) [RHEA:13285]
Step 2 of 2: glutathione synthase (EC 6.3.2.3). Genes: OE88DRAFT_1737576 (A0A5C3MYG8)
  gamma-L-glutamyl-L-cysteine + glycine + ATP = glutathione + ADP + phosphate + H(+) [RHEA:13557]

Pathway: glutathione biosynthesis (sulfur metabolism) in Heliocybe sulcata.
